MapMan bin: Chromatin organisation > nucleosome remodeling > ISWI chromatin remodeling complexes
Species: Setaria viridis
Database: MapMan bin assignment (PLAZA 5.0)
Identifier: 12.4.2
Parent bin: Chromatin organisation > nucleosome remodeling
Child terms with annotated genes: Chromatin organisation > nucleosome remodeling > ISWI chromatin remodeling complexes > shared ATPase component (CHR11/CHR17) (1); Chromatin organisation > nucleosome remodeling > ISWI chromatin remodeling complexes > ISWI-CDM complex (4); Chromatin organisation > nucleosome remodeling > ISWI chromatin remodeling complexes > ISWI-CRA complex (7); Chromatin organisation > nucleosome remodeling > ISWI chromatin remodeling complexes > ISWI-CDD complex (6)

Chromatin organisation > nucleosome remodeling > ISWI chromatin remodeling complexes > shared ATPase component (CHR11/CHR17) (1):
- LOC117857003 (probable chromatin-remodeling complex ATPase chain)

Chromatin organisation > nucleosome remodeling > ISWI chromatin remodeling complexes > ISWI-CDM complex (4):
LOC117833151, LOC117842048, LOC117843905, LOC117862773

Chromatin organisation > nucleosome remodeling > ISWI chromatin remodeling complexes > ISWI-CRA complex (7):
LOC117842445, LOC117844326, LOC117849544, LOC117857199, LOC117860949, LOC117861200, LOC117866398

Chromatin organisation > nucleosome remodeling > ISWI chromatin remodeling complexes > ISWI-CDD complex (6):
LOC117858730, LOC117857770, LOC117848459, LOC117843725, LOC117838129, LOC117863437
